One subsystem of EMBL GEMs Erwinia amylovora CFBP1430, a genome-scale metabolic model of Erwinia amylovora CFBP1430: 10 reactions and 9 genes.
The model file names no subsystems; reactions are grouped by the subsystem or pathway that their identifiers have in BiGG, VMH, KEGG or MetaCyc, so a group may be only a fragment of its pathway.

1. D-serine dehydrogenase
   NADP+ + D-Serine <-> 2-Aminomalonate semialdehyde + H+ + NADPH  (cytosol)
   Genes: ydfG

2. L-serine dehydrogenase, EC 1.1.1.276
   NADP+ + L-Serine <-> 2-Aminomalonate semialdehyde + H+ + NADPH  (cytosol)
   Genes: ACFXQC_RS06380 or ydfG

3. Glycerate kinase, EC 2.7.1.31
   ATP + (R)-Glycerate -> D-Glycerate 2-phosphate + ADP + H+  (cytosol)
   Genes: ACFXQC_RS03910

4. Phosphoglycerate dehydrogenase, EC 1.1.1.95
   3-Phospho-D-glycerate + NAD+ -> 3-Phosphohydroxypyruvate + H+ + NADH  (cytosol)
   Genes: serA

5. Phosphoserine transaminase, EC 2.6.1.52
   3-Phosphohydroxypyruvate + L-Glutamate -> 2-Oxoglutarate + O-Phospho-L-serine  (cytosol)
   Genes: serC

6. Phosphoserine phosphatase (L-serine), EC 3.1.3.3
   H2O + O-Phospho-L-serine -> Phosphate + L-Serine  (cytosol)
   Genes: serB

7. Glycine hydroxymethyltransferase, reversible, EC 2.1.2.1
   L-Serine + 5,6,7,8-Tetrahydrofolate <-> Glycine + H2O + 5,10-Methylenetetrahydrofolate  (cytosol)
   Genes: glyA

8. Glycine C-acetyltransferase, EC 2.3.1.37
   Acetyl-CoA + Glycine <-> L-2-Amino-3-oxobutanoate + CoA  (cytosol)

9. L-serine deaminase, EC 4.3.1.19
   L-Serine -> Ammonium + Pyruvate  (cytosol)
   Genes: ilvA or sdaA

10. Phospho-L-serine phosphatase (periplasmic), EC 3.1.3.3
   H2O + O-Phospho-L-serine -> Phosphate + L-Serine  (periplasm)

Subsystem: Glycine and Serine Metabolism